Tyrosine metabolism - Vibrio syngnathi
KEGG pathway vsy00350
Organism: Vibrio syngnathi (Prokaryotes > Bacteria > other Gammaproteobacteria > Vibrio)
Derived from the reference map by orthology, which does not show that the pathway is active here.
Class: Metabolism > Amino acid metabolism

Tyrosine degradation, tyrosine => homogentisate (module M00044, complete in this genome)
(1) L-Tyrosine <=> 3-(4-Hydroxyphenyl)pyruvate. L-Tyrosine + 2-Oxoglutarate <=> 3-(4-Hydroxyphenyl)pyruvate + L-Glutamate (R00734, EC 2.6.1.1, 2.6.1.57, 2.6.1.9). Catalysed by aspartate aminotransferase: tyrB (K08M4_36760); histidinol-phosphate aminotransferase: hisC_2 (K08M4_11510), hisC_3 (K08M4_19020); aromatic-amino-acid transaminase: aspC (K08M4_17180).
(2) 3-(4-Hydroxyphenyl)pyruvate => Homogentisate. 3-(4-Hydroxyphenyl)pyruvate + Oxygen <=> Homogentisate + CO2 (R02521, EC 1.13.11.27). Catalysed by 4-hydroxyphenylpyruvate dioxygenase: hpd (K08M4_43560).
(3) Homogentisate => 4-Maleylacetoacetate. Homogentisate + Oxygen <=> 4-Maleylacetoacetate (R02519, EC 1.13.11.5). Catalysed by homogentisate 1,2-dioxygenase: hmgA (K08M4_43550).
(4) 4-Maleylacetoacetate <=> 4-Fumarylacetoacetate (R03181, EC 5.2.1.2). Catalysed by maleylacetoacetate isomerase: nagL (K08M4_43530).
(5) 4-Fumarylacetoacetate => Acetoacetate + Fumarate. Acetoacetate + Fumarate <=> 4-Fumarylacetoacetate + H2O (R01364, EC 3.7.1.2). Catalysed by fumarylacetoacetate (FAA) hydrolase: K08M4_43540.

Further reactions
  5-Carboxymethyl-2-hydroxymuconate <=> 5-Carboxy-2-oxohept-3-enedioate (R04379, EC 5.3.3.10). Catalysed by 5-carboxymethyl-2-hydroxymuconate isomerase: hpcD (K08M4_02120).
  Succinate semialdehyde => Succinate. Succinate semialdehyde + NAD+ + H2O <=> Succinate + NADH + H+ (R00713, EC 1.2.1.16). Catalysed by succinate-semialdehyde dehydrogenase / glutarate-semialdehyde dehydrogenase: davD (K08M4_32430).
  Succinate semialdehyde => Succinate. Succinate semialdehyde + NADP+ + H2O <=> Succinate + NADPH + H+ (R00714, EC 1.2.1.16, 1.2.1.79). Catalysed by succinate-semialdehyde dehydrogenase / glutarate-semialdehyde dehydrogenase: davD.
  3,4-Dihydroxyphenylethyleneglycol <=> 3,4-Dihydroxymandelaldehyde. 3,4-Dihydroxyphenylethyleneglycol + NAD+ <=> 3,4-Dihydroxymandelaldehyde + NADH + H+ (R04880, EC 1.1.1.1). Catalysed by S-(hydroxymethyl)glutathione dehydrogenase / alcohol dehydrogenase: frmA (K08M4_41990); acetaldehyde dehydrogenase / alcohol dehydrogenase: adhE (K08M4_09580); alcohol dehydrogenase: adhB (K08M4_34170).

Modules complete in this genome
  Tyrosine degradation, tyrosine => homogentisate (M00044)
